Type II secretion/Type IV pili in Heyndrickxia coagulans DSM 1 ATCC 7050

Genome GCF_000832905.1 (Bacilli); 10 of 27 orthologous groups present.

- FimT, Type IV pilus assembly protein FimT or FimU (COG4970): BF29_RS03730 (WP_029142067.1, 147 aa)
- GspE, Type II secretion system/type IV pilus assembly ATPase GspE/PulE/PilB (COG2804): BF29_RS03745 (WP_029142064.1, 371 aa), BF29_RS04700 (WP_029142814.1, 553 aa)
- GspF, Type II secretion system/type IV pilus membrane platform protein GspF/PulF/PilC (COG1459): BF29_RS03740 (WP_029142065.1, 320 aa), BF29_RS04690 (WP_029142816.1, 401 aa)
- GspL, Type II secretion system/type IV pilus alignment protein GspL/PulL/PilM (COG4972): BF29_RS04680 (WP_029142818.1, 332 aa)
- GspM, Type II secretion system/type IV pilus alignment protein GspM/PulM/PilN (COG3166): BF29_RS04675 (WP_029142819.1, 208 aa)
- GspO, Type II secretion system/type IV prepilin peptidase GspO/PulO/PilD (COG1989): BF29_RS04665 (WP_013859814.1, 253 aa)
- GspO, Type II secretion system/type IV prepilin peptidase GspO/PulO/PilD (COG2165): BF29_RS03725 (WP_029142068.1, 102 aa), BF29_RS04735 (WP_029141301.1, 139 aa)
- PulJ, Type II secretion system protein PulJ/XcpW (COG4795): BF29_RS04730 (WP_019720874.1, 169 aa)
- PilO, Type II secretion system/type IV pilus alignment protein PilO (COG3167): BF29_RS04670 (WP_029142820.1, 234 aa)
- PilT, Type IV pilus retraction ATPase PilT/PilU (COG2805): BF29_RS04695 (WP_029142815.1, 350 aa)
Not found in this genome: EpsS (COG6003), GspC (COG3031), GspD (COG1450), GspN (COG6001), GspS (COG6002), ComE (COG4796), FimV (COG3170), PilA (COG4969), PilE (COG4968), PilF (COG3063), PilJ (COG6004), PilV (COG4967), PilW (COG4966), PilX (COG4726), PilY1 (COG3419), PilX2 (COG6006), PilY2 (COG6005)
